Cell wall organisation > cutin and suberin > cuticular lipid formation > fatty acyl omega-hydroxylase (CYP86A)
Hordeum vulgare, MapMan bin assignment (PLAZA 5.0)

Identifier: 21.9.1.1
Parent bin: Cell wall organisation > cutin and suberin > cuticular lipid formation

Genes assigned to this bin (3):
- Horvu_MOREX_2H01G587500
- Horvu_MOREX_3H01G522100
- Horvu_MOREX_6H01G381500
